Organism: Ectothiorhodospira marina. Proteins placed by automatic annotation (unreviewed entries).

Sub-pathway: L-glutamate from L-proline
Step 2 of 2: L-glutamate gamma-semialdehyde dehydrogenase (EC 1.2.1.88); proline dehydrogenase (EC 1.5.5.2). Genes: SAMN05444515_10887 (A0A1H7M0S2)
  L-glutamate 5-semialdehyde + NAD(+) + H2O = L-glutamate + NADH + 2 H(+) [RHEA:30235]
  L-proline + a quinone = (S)-1-pyrroline-5-carboxylate + a quinol + H(+) [RHEA:23784]

Pathway: L-proline degradation into L-glutamate (amino-acid degradation) in Ectothiorhodospira marina.
